Carbohydrates and related molecules in Mangrovibacter phragmitis MP23
Subsystem of EMBL GEMs Mangrovibacter phragmitis MP23, a genome-scale metabolic model of Mangrovibacter phragmitis MP23. It holds 5 reactions and 2 genes.
The model file names no subsystems; reactions are grouped by the subsystem or pathway that their identifiers have in BiGG, VMH, KEGG or MetaCyc, so a group may be only a fragment of its pathway.

1. Beta glucosidase  cellobiose, EC 3.2.1.21, 3.2.1.74
   H2O + Cellobiose -> 2 D-Glucose  (extracellular space)
   Genes: WP_064601251.1

2. Beta glucosidase  methyl alpha D glucoside, EC 3.2.1.21
   H2O + Alpha Methyl D glucoside -> D-Glucose + Methanol  (extracellular space)
   Genes: WP_064601251.1

3. Beta glucosidase, EC 3.2.1.21
   H2O + Beta Methylglucoside -> D-Glucose + Methanol  (extracellular space)
   Genes: WP_064601251.1

4. FORAMD, EC 3.5.1.49
   H2O + Formamide -> Formate + Ammonium  (cytosol)
   Genes: WP_064596459.1

5. Methyl cis aconitase
   2-Methylcitrate <-> Methylisocitrate  (cytosol)

Genes: WP_064601251.1, WP_064596459.1